Lipids in Defluviimonas alba cai42
Subsystem of EMBL GEMs Defluviimonas alba cai42, a genome-scale metabolic model of Defluviimonas alba cai42. It holds 5 reactions and 3 genes.
The model file names no subsystems; reactions are grouped by the subsystem or pathway that their identifiers have in BiGG, VMH, KEGG or MetaCyc, so a group may be only a fragment of its pathway.

reaction | equation | compartment | EC | gene rule | PMID
ACACT5r_1: Acetyl CoA C acyltransferase  decanoyl CoA | Acetyl-CoA + Decanoyl CoA <-> 3-Oxododecanoyl-CoA + Coenzyme A | cytosol | 2.3.1.16 | - | -
ACACT6r_1: Acetyl CoA C acyltransferase  dodecanoyl CoA | Acetyl-CoA + Dodecanoyl CoA n C120CoA <-> 3-Oxotetradecanoyl-CoA + Coenzyme A | cytosol | - | - | -
ACOAD20: Acyl CoA dehydrogenase  2 methylbutnoyl CoA | O2 + 2 2-Methylbutanoyl-CoA -> 2 H2O + 2 Trans-2-Methylbut-2-enoyl-CoA | cytosol | 1.3.99.2 | WP_066814535.1 | -
ACOAD4_1: Acyl CoA dehydrogenase  decanoyl CoA | Nicotinamide adenine dinucleotide + Decanoyl CoA <-> Trans-Dec-2-enoyl-CoA + H+ + Nicotinamide adenine dinucleotide - reduced | cytosol | 1.1.1, 1.3.99.3 | WP_066812265.1 or WP_066819125.1 | -
ACOAD5_1: Acyl CoA dehydrogenase  dodecanoyl CoA | Nicotinamide adenine dinucleotide + Dodecanoyl CoA n C120CoA <-> H+ + Nicotinamide adenine dinucleotide - reduced + Trans Dodec 2 enoyl CoA | cytosol | - | WP_066812265.1 or WP_066819125.1 | -

Genes: WP_066814535.1, WP_066812265.1, WP_066819125.1